A KEGG organism pathway
Organism: Talpa occidentalis (Iberian mole) (Eukaryotes > Animals > Mammals > Eulipotyphla)
The steps and any description are KEGG's general ones. This genome's genes are matched to them by orthology.

## Interactions and regulation (reference wiring, genes placed by orthology)
  Key: -> activation, -| inhibition, => induced expression, =| repressed expression, --- binding, -+- dissociation, ..> indirect effect, -/- lost interaction, ... state change.
  CREBBP/EP300 --- HIF1A/EPAS1
  HIF1A/EPAS1 => SLC2A1; VEGFA; TGFB1 group (TGFB1, TGFB2, TGFB3, 119248636 [TGFB1]); PDGFB; TGFA
  EGLN3/EGLN1/EGLN2 -> HIF1A/EPAS1
  ARNT/ARNT2 --- HIF1A/EPAS1
  HGF -> MET
  MET -> GAB1 (phosphorylation)
  MET -> GRB2
  GRB2 -> SOS2/SOS1
  GAB1 -> PIK3CD group (PIK3CD, PIK3CA, PIK3CB, PIK3R3, PIK3R2, PIK3R1); CRK/CRKL; PTPN11; GRB2
  PTPN11 ..> MAPK1/MAPK3
  MAPK1/MAPK3 -> ETS1; JUN (phosphorylation)
  CRK/CRKL -> RAPGEF1
  RAPGEF1 -> RAP1A/RAP1B
  PIK3CD group ..> AKT1/AKT3/AKT2
  AKT1/AKT3/AKT2 -| BAD
  BRAF/RAF1/ARAF -> MAP2K1/MAP2K2 (phosphorylation)
  MAP2K1/MAP2K2 -> MAPK1/MAPK3 (phosphorylation)
  RAC1 -> PAK1 group (PAK1, PAK2, PAK3, PAK4, PAK5, PAK6)
  CDC42 -> PAK1 group
  Fumarate -| EGLN3/EGLN1/EGLN2

## Genes
  PIK3CD (119236721): phosphatidylinositol 4,5-bisphosphate 3-kinase catalytic subunit delta isoform [K00922; EC 2.7.1.153]
  PIK3CA (119257304): phosphatidylinositol 4,5-bisphosphate 3-kinase catalytic subunit alpha isoform [K00922; EC 2.7.1.153]
  PIK3CB (119257726): phosphatidylinositol 4,5-bisphosphate 3-kinase catalytic subunit beta isoform isoform X1 [K00922; EC 2.7.1.153]
  FH (119244509): fumarate hydratase, mitochondrial [K01679; EC 4.2.1.2]
  BAD (119250022): bcl2-associated agonist of cell death isoform X1 [K02158]
  PIK3R3 (119237093): phosphatidylinositol 3-kinase regulatory subunit gamma isoform X1 [K02649]
  PIK3R2 (119241117): phosphatidylinositol 3-kinase regulatory subunit beta [K02649]
  PIK3R1 (119260810): phosphatidylinositol 3-kinase regulatory subunit alpha isoform X1 [K02649]
  ETS1 (119240838): C-ets-1 [K02678]
  HRAS (119249824): GTPase HRas isoform X1 [K02833]
  SOS2 (119239071): son of sevenless homolog 2 [K03099]
  SOS1 (119259378): son of sevenless homolog 1 isoform X1 [K03099]
  RBX1 (119247226): E3 ubiquitin-protein ligase RBX1 [K03868; EC 2.3.2.32]
  CUL2 (119244614): cullin-2 [K03870]
  119247036: LOW QUALITY PROTEIN: cullin-2-like [K03870]
  VHL (119255469): von Hippel-Lindau disease tumor suppressor [K03871]
  ELOC (119240666): elongin-C [K03872]
  119248271: elongin-C-like [K03872]
  ELOB (119242010): elongin-B [K03873]
  RAP1A (119235568): Ras-related protein Rap-1A [K04353]
  GRB2 (119232938): growth factor receptor-bound protein 2 [K04364]
  BRAF (119247810): serine/threonine-protein kinase B-raf isoform X1 [K04365; EC 2.7.11.1]
  RAF1 (119255730): RAF proto-oncogene serine/threonine-protein kinase isoform X1 [K04366; EC 2.7.11.1]
  MAP2K1 (119238768): dual specificity mitogen-activated protein kinase kinase 1 isoform X1 [K04368; EC 2.7.12.2]
  MAP2K2 (119240577): dual specificity mitogen-activated protein kinase kinase 2 [K04369; EC 2.7.12.2]
  MAPK1 (119234388): mitogen-activated protein kinase 1 [K04371; EC 2.7.11.24]
  MAPK3 (119241775): LOW QUALITY PROTEIN: mitogen-activated protein kinase 3 [K04371; EC 2.7.11.24]
  RAC1 (119241672): ras-related C3 botulinum toxin substrate 1 [K04392]
  CDC42 (119237218): cell division control protein 42 homolog isoform X1 [K04393]
  PAK1 (119255656): serine/threonine-protein kinase PAK 1 [K04409; EC 2.7.11.1]
  PAK2 (119257420): serine/threonine-protein kinase PAK 2 [K04410; EC 2.7.11.1]
  CRK (119230819): C-crk adapter molecule crk [K04438]
  CRKL (119234869): C-crk adapter molecule crk [K04438]
  JUN (119235421): transcription factor Jun [K04448]
  AKT1 (119239481): RAC-alpha serine/threonine-protein kinase [K04456; EC 2.7.11.1]
  AKT3 (119244519): RAC-gamma serine/threonine-protein kinase isoform X3 [K04456; EC 2.7.11.1]
  AKT2 (119249321): RAC-beta serine/threonine-protein kinase [K04456; EC 2.7.11.1]
  CREBBP (119241984): LOW QUALITY PROTEIN: CREB-binding protein [K04498; EC 2.3.1.48]
  EP300 (119247225): histone acetyltransferase p300 [K04498; EC 2.3.1.48]
  MET (119245963): hepatocyte growth factor receptor [K05099; EC 2.7.10.1]
  VEGFA (119252508): vascular endothelial growth factor A isoform X1 [K05448]
  HGF (119244822): hepatocyte growth factor isoform X1 [K05460]
  PAK3 (119245962): serine/threonine-protein kinase PAK 3 [K05733; EC 2.7.11.1]
  PAK4 (119249295): serine/threonine-protein kinase PAK 4 [K05734; EC 2.7.11.1]
  PAK6 (119237906): serine/threonine-protein kinase PAK 6 [K05735; EC 2.7.11.1]
  PAK5 (119232641): serine/threonine-protein kinase PAK 5 [K05736; EC 2.7.11.1]
  RAPGEF1 (119231259): Rap guanine nucleotide exchange factor 1 [K06277]
  CDKN1A (119252397): cyclin-dependent kinase inhibitor 1 [K06625]
  PTPN11 (119244965): tyrosine-protein phosphatase non-receptor type 11 isoform X2 [K07293; EC 3.1.3.48]
  SLC2A1 (119235258): solute carrier family 2, facilitated glucose transporter member 1 [K07299]
  KRAS (119247626): GTPase KRas isoform X1 [K07827]
  NRAS (119236713): GTPase NRas [K07828]
  RAP1B (119247531): Ras-related protein Rap-1B [K07836]
  HIF1A (119239164): hypoxia-inducible factor 1 alpha [K08268]
  TGFA (119258571): protransforming growth factor alpha [K08774]
  ARAF (119246187): serine/threonine-protein kinase A-Raf [K08845; EC 2.7.11.1]
  EPAS1 (119258652): hypoxia-inducible factor 2 alpha [K09095]
  ARNT (119237264): aryl hydrocarbon receptor nuclear translocator [K09097]
  TFE3 (119246166): transcription factor E3 [K09105]
  EGLN3 (119239002): prolyl hydroxylase EGLN3 isoform X3 [K09592; EC 1.14.11.29]
  EGLN1 (119244603): egl nine homolog 1 [K09592; EC 1.14.11.29]
  EGLN2 (119249339): prolyl hydroxylase EGLN2 [K09592; EC 1.14.11.29]
  GAB1 (119233954): GRB2-associated-binding protein 1 [K09593]
  119231524: LOW QUALITY PROTEIN: folliculin-like [K09594]
  PRCC (119235169): proline-rich protein PRCC [K13105]
  119248636: transforming growth factor beta-1 [K13375]
  TGFB1 (119249350): transforming growth factor beta-1 proprotein isoform X1 [K13375]
  TGFB2 (119234883): transforming growth factor beta-2 proprotein isoform X1 [K13376]
  TGFB3 (119239348): transforming growth factor beta-3 proprotein [K13377]
  ARNT2 (119244283): aryl hydrocarbon receptor nuclear translocator 2 [K15589]
  PDGFB (119247250): platelet-derived growth factor subunit B isoform X1 [K17386]

The pathway described above: Renal cell carcinoma - Talpa occidentalis (Iberian mole)
KEGG pathway tod05211
Class: Human Diseases > Cancer: specific types
